AGORA2 Pseudomonas psychrophila RGCB 166: Purine catabolism
Organism: Pseudomonas psychrophila RGCB 166
13 reactions and 15 genes.
Reactions are grouped by the subsystem they have in other AGORA2 strains.

1. 5aizc decarboxylase (5AIZCDC), EC 4.1.1.21
   5-amino-1-(5-phospho-D-ribosyl)imidazole-4-carboxylate + H+ → 5-amino-1-(5-phospho-D-ribosyl)imidazole + CO2  (cytoplasm)
   Genes: (TU76_RS21310 and TU76_RS21305) or TU76_RS21310 or TU76_RS21305

2. Adenosine Deaminase (ADA), EC 3.5.4.4
   Adenosine + H2O + H+ → Inosine + Ammonium  (cytoplasm)
   Genes: TU76_RS17000

3. Purine-Nucleoside Phosphorylase (Inosine) (PUNP5), EC 2.4.2.1, 2.4.2.15
   Inosine + phosphate ⇌ Hypoxanthine + alpha-D-Ribose 1-phosphate  (cytoplasm)
   Genes: TU76_RS23390

4. Purine-Nucleoside Phosphorylase (Deoxyinosine) (PUNP6), EC 2.4.2.1, 2.4.2.4
   Deoxyinosine + phosphate ⇌ 2-Deoxy-D-ribose 1-phosphate + Hypoxanthine  (cytoplasm)
   Genes: TU76_RS23390

5. Purine-Nucleoside Phosphorylase (Deoxyadenosine) (PUNP2), EC 2.4.2.1
   2-deoxyadenosine + phosphate ⇌ 2-Deoxy-D-ribose 1-phosphate + Adenine  (cytoplasm)
   Genes: TU76_RS23390

6. Purine-Nucleoside Phosphorylase (Deoxyguanosine) (PUNP4), EC 2.4.2.1, 2.4.2.4
   Deoxyguanosine + phosphate ⇌ 2-Deoxy-D-ribose 1-phosphate + Guanine  (cytoplasm)
   Genes: TU76_RS23390

7. Guanine Deaminase (GUAD), EC 3.5.4.3
   Guanine + H2O + H+ → Ammonium + Xanthine  (cytoplasm)
   Genes: TU76_RS13605 or TU76_RS20490

8. xanthine phosphoribosyltransferase (XPPT), EC 2.4.2.22, 2.4.2.8
   5-Phospho-alpha-D-ribose 1-diphosphate + Xanthine → Diphosphate + Xanthosine 5-phosphate  (cytoplasm)
   Genes: TU76_RS06455 or TU76_RS22795

9. Xanthine:NAD+ Oxidoreductase (r0502), EC 1.17.1.4
   H2O + NAD+ + Xanthine → H+ + NADH + Urate  (cytoplasm)
   Genes: TU76_RS20475 and (TU76_RS20480 or TU76_RS16805) and TU76_RS20475

10. Purine-Nucleoside Phosphorylase (Guanosine) (PUNP3), EC 2.4.2.1, 2.4.2.15
   Guanosine + phosphate ⇌ Guanine + alpha-D-Ribose 1-phosphate  (cytoplasm)
   Genes: TU76_RS23390

11. adenosine hydrolase (ADNUC), EC 3.2.2.8
   Adenosine + H2O → Adenine + D-ribose  (cytoplasm)
   Genes: TU76_RS10425

12. Allantoate amidinohydrolase (ALLTAH), EC 3.5.3.4
   allantoate + H2O ⇌ (-)-Ureidoglycolate + Urea  (cytoplasm)
   Genes: TU76_RS09995

13. 5-Nucleotidase (IMP) (NTD11), EC 3.1.3.5, 3.1.3.99
   H2O + IMP → Inosine + phosphate  (cytoplasm)
   Genes: TU76_RS00505 or TU76_RS18485